Benzoate degradation - Streptococcus merionis
KEGG pathway smen00362
Organism: Streptococcus merionis (Prokaryotes > Bacteria > Bacilli > Streptococcus)
The steps and any description are KEGG's general ones. This genome's genes are matched to them by orthology.
Class: Metabolism > Xenobiotics biodegradation and metabolism

## Reactions
  2-Hydroxymuconate <=> gamma-Oxalocrotonate (R03966, EC 5.3.2.6). Catalysed by 4-oxalocrotonate tautomerase: SAMEA4412692_0631.
  2-Carboxy-2,5-dihydro-5-oxofuran-2-acetate <=> 2-Oxo-2,3-dihydrofuran-5-acetate. 2-Carboxy-2,5-dihydro-5-oxofuran-2-acetate <=> 2-Oxo-2,3-dihydrofuran-5-acetate + CO2 (R03470, EC 4.1.1.44). Catalysed by 4-carboxymuconolactone decarboxylase: SAMEA4412692_0939.
  Acetoacetyl-CoA => Acetyl-CoA. 2 Acetyl-CoA <=> CoA + Acetoacetyl-CoA (R00238, EC 2.3.1.9). Catalysed by acetyl-CoA C-acetyltransferase: thlA (SAMEA4412692_0739), SAMEA4412692_0893.
  Glutaconyl-1-CoA => Crotonoyl-CoA. Glutaconyl-1-CoA <=> Crotonoyl-CoA + CO2 (R03028, EC 1.3.8.6, 7.2.4.5). Catalysed by carboxybiotin decarboxylase: gcdB (SAMEA4412692_1182); glutaconyl-CoA/methylmalonyl-CoA decarboxylase subunit gamma: gcdC (SAMEA4412692_1183); glutaconyl-CoA/methylmalonyl-CoA decarboxylase subunit delta: SAMEA4412692_1184.
